A KEGG organism pathway
Organism: Fervidobacterium gondwanense (Prokaryotes > Bacteria > Thermotogota > Fervidobacterium)
Projected from a reference pathway through KEGG orthologs, so not all of it need apply to this organism.
Only part of this genome's gene assignments is listed here.

Genes:
- ffs (QO060_02780): signal recognition particle 4.5S RNA [K01983]
- secA (QO060_06670): preprotein translocase subunit SecA [K03070; EC 7.4.2.8]
- secE (QO060_04950): preprotein translocase subunit SecE [K03073]
- secF (QO060_07180): preprotein translocase subunit SecF [K03074]
- secG (QO060_00795): preprotein translocase subunit SecG [K03075]
- secY (QO060_02525): preprotein translocase subunit SecY [K03076]
- lepB (QO060_01705): signal peptidase I [K03100; EC 3.4.21.89]
- ffh (QO060_01740): signal recognition particle subunit SRP54 [K03106; EC 3.6.5.4]
- ftsY (QO060_00130): fused signal recognition particle receptor [K03110]
- yajC (QO060_07170): preprotein translocase subunit YajC [K03210]
- yidC (QO060_05305): YidC/Oxa1 family membrane protein insertase [K03217]

The pathway described above: Protein export - Fervidobacterium gondwanense
KEGG pathway fgw03060
Class: Genetic Information Processing > Folding, sorting and degradation

The protein export is the active transport of proteins from the cytoplasm to the exterior of the cell, or to the periplasmic compartment in Gram-negative bacteria. The sec dependent pathway is the general protein export system that transports newly synthesized proteins into or across the cell membrane. The translocation channel is formed from a conserved trimeric membrane protein complex, called the Sec61/SecY complex. The twin-arginine translocation (Tat) pathway is another protein transport system that transports folded proteins in bacteria, archaea, and chloroplasts. Many Tat systems comprise three functionally different membrane proteins, TatA, TatB, and TatC, but TatA and TatE seem to have overlapping functions, with TatA having by far the more important role.
